Organism: Gossypium arboreum
Source: PlantGSEA

Genes (30):
- Cotton_A_00511
- Cotton_A_00787
- Cotton_A_00815
- Cotton_A_01978
- Cotton_A_02727
- Cotton_A_03099
- Cotton_A_04148
- Cotton_A_06573
- Cotton_A_11130
- Cotton_A_12184
- Cotton_A_13091
- Cotton_A_14496
- Cotton_A_15589
- Cotton_A_17755
- Cotton_A_17757
- Cotton_A_17867
- Cotton_A_19473
- Cotton_A_19956
- Cotton_A_20434
- Cotton_A_24172
- Cotton_A_26621
- Cotton_A_27496
- Cotton_A_29085
- Cotton_A_30899
- Cotton_A_31015
- Cotton_A_32261
- Cotton_A_37000
- Cotton_A_37697
- Cotton_A_39358
- Cotton_A_40040

Gene list: LEUCINE_RICH_REPEAT_KINASE_III_PPC:1.13.3
PPC:1.13.3 Leucine Rich Repeat Kinase III
